# Caprolactam degradation - Subtercola endophyticus
KEGG pathway suba00930
Organism: Subtercola endophyticus (Prokaryotes > Bacteria > Actinomycetota > Subtercola)
Genes are placed on KEGG's reference pathway by orthology. The organism may not use every step.
Class: Metabolism > Xenobiotics biodegradation and metabolism

[Reactions]
  5-Carboxy-2-pentenoyl-CoA => (3S)-3-Hydroxyadipyl-CoA. 5-Carboxy-2-pentenoyl-CoA + H2O <=> (3S)-3-Hydroxyadipyl-CoA (R06942, EC 4.2.1.17). Catalysed by enoyl-CoA hydratase: LQ955_14030.
  Cyclohexyl isocyanide => N-Cyclohexylformamide. N-Cyclohexylformamide <=> Cyclohexyl isocyanide + H2O (R05771, EC 4.2.1.103). Catalysed by cyclohexyl-isocyanide hydratase: LQ955_03460.
